# Proteasome - Physeter macrocephalus (sperm whale)
KEGG pathway pcad03050
Organism: Physeter macrocephalus (sperm whale) (Eukaryotes > Animals > Mammals > Artiodactyla)
Genes are placed on KEGG's reference pathway by orthology. The organism may not use every step.
Class: Genetic Information Processing > Folding, sorting and degradation

The proteasome is a protein-destroying apparatus involved in many essential cellular functions, such as regulation of cell cycle, cell differentiation, signal transduction pathways, antigen processing for appropriate immune responses, stress signaling, inflammatory responses, and apoptosis. It is capable of degrading a variety of cellular proteins in a rapid and timely fashion and most substrate proteins are modified by ubiquitin before their degradation by the proteasome. The proteasome is a large protein complex consisting of a proteolytic core called the 20S particle and ancillary factors that regulate its activity in various ways. The most common form is the 26S proteasome containing one 20S core particle and two 19S regulatory particles that enable the proteasome to degrade ubiquitinated proteins by an ATP-dependent mechanism. Another form is the immunoproteasome containing two 11S regulatory particles, PA28 alpha and PA28 beta, which are induced by interferon gamma under the conditions of intensified immune response. Other regulatory particles include PA28 gamma and PA200. Although PA28 gamma also belongs to a family of activators of the 20S proteasome, it is localized within the nucleus and forms a homoheptamer. PA28 gamma has been implicated in the regulation of cell cycle progression and apoptosis. PA200 has been identified as a large nuclear protein that stimulates proteasomal hydrolysis of peptides.

Genes:
PSMD3 (102987990): 26S proteasome non-ATPase regulatory subunit 3 [K03033]
102975107: 26S proteasome non-ATPase regulatory subunit 9 [K06693]
PSMD9 (102973365): 26S proteasome non-ATPase regulatory subunit 9 isoform X1 [K06693]
PSMD12 (102984224): 26S proteasome non-ATPase regulatory subunit 12 isoform X1 [K03035]
PSMD11 (102979667): 26S proteasome non-ATPase regulatory subunit 11 [K03036]
PSMD6 (102980218): 26S proteasome non-ATPase regulatory subunit 6 isoform X2 [K03037]
PSMD7 (102981862): 26S proteasome non-ATPase regulatory subunit 7 [K03038]
PSMD13 (102993163): 26S proteasome non-ATPase regulatory subunit 13 [K03039]
PSMD14 (102976705): 26S proteasome non-ATPase regulatory subunit 14 isoform X1 [K03030]
PSMD8 (102996856): 26S proteasome non-ATPase regulatory subunit 8 isoform X1 [K03031]
SEM1 (102980508): 26S proteasome complex subunit SEM1 isoform X2 [K10881]
PSMD4 (102987409): 26S proteasome non-ATPase regulatory subunit 4 isoform X1 [K03029]
114485514: 26S proteasome non-ATPase regulatory subunit 2-like [K03028]
PSMD2 (102994557): 26S proteasome non-ATPase regulatory subunit 2 [K03028]
PSMD1 (102983623): 26S proteasome non-ATPase regulatory subunit 1 [K03032]
ADRM1 (102994946): proteasomal ubiquitin receptor ADRM1 [K06691]
PSMC2 (102984679): 26S proteasome regulatory subunit 7 [K03061]
PSMC1 (102975603): 26S proteasome regulatory subunit 4 [K03062]
PSMC5 (102983885): 26S proteasome regulatory subunit 8 [K03066]
PSMC6 (102987341): 26S proteasome regulatory subunit 10B [K03064]
PSMC3 (102995657): 26S proteasome regulatory subunit 6A [K03065]
PSMC4 (102988340): 26S proteasome regulatory subunit 6B [K03063]
PSME1 (102996299): proteasome activator complex subunit 1 [K06696]
102987950: proteasome activator subunit 2 (PA28 beta) [K06697]
PSME2 (102993785): proteasome activator complex subunit 2 [K06697]
PSME3 (102990676): proteasome activator complex subunit 3 [K06698]
PSME4 (102991628): proteasome activator complex subunit 4 [K06699]
PSMA6 (102996968): proteasome subunit alpha type-6 [K02730; EC 3.4.25.1]
102991148: LOW QUALITY PROTEIN: proteasome subunit alpha type-6-like [K02730; EC 3.4.25.1]
PSMA2 (102974386): proteasome subunit alpha type-2 [K02726; EC 3.4.25.1]
PSMA4 (102996710): proteasome subunit alpha type-4 [K02728; EC 3.4.25.1]
PSMA7 (102996977): proteasome subunit alpha type-7 [K02731; EC 3.4.25.1]
PSMA8 (102995020): proteasome subunit alpha-type 8 [K02731; EC 3.4.25.1]
PSMA5 (102994783): proteasome subunit alpha type-5 isoform X1 [K02729; EC 3.4.25.1]
PSMA1 (102990590): proteasome subunit alpha type-1 [K02725; EC 3.4.25.1]
PSMA3 (102976293): proteasome subunit alpha type-3 isoform X1 [K02727; EC 3.4.25.1]
PSMB6 (102978665): proteasome subunit beta type-6 [K02738; EC 3.4.25.1]
PSMB7 (102989851): proteasome subunit beta type-7 [K02739; EC 3.4.25.1]
PSMB3 (102989606): proteasome subunit beta type-3 [K02735; EC 3.4.25.1]
PSMB2 (102973883): proteasome subunit beta type-2 [K02734; EC 3.4.25.1]
102990397: LOW QUALITY PROTEIN: proteasome subunit beta type-2-like [K02734; EC 3.4.25.1]
PSMB5 (102982265): proteasome subunit beta type-5 [K02737; EC 3.4.25.1]
PSMB1 (102977137): proteasome subunit beta type-1 [K02732; EC 3.4.25.1]
PSMB4 (102992487): proteasome subunit beta type-4 [K02736; EC 3.4.25.1]
PSMB9 (102994888): proteasome subunit beta type-9 [K02741; EC 3.4.25.1]
PSMB10 (102995777): proteasome subunit beta type-10 [K02733; EC 3.4.25.1]
PSMB8 (102995453): proteasome subunit beta type-8 isoform X1 [K02740; EC 3.4.25.1]
PSMB11 (102981979): proteasome subunit beta type-11 [K11598; EC 3.4.25.1]
IFNG (102981551): interferon gamma [K04687]
PSMF1 (102983179): proteasome inhibitor PI31 subunit [K06700]
POMP (102986343): proteasome maturation protein [K11599]

Related pathways:
Ubiquitin mediated proteolysis
